MapMan bin: Phytohormone action > cytokinin > perception and signal transduction
Species: Asparagus officinalis
Database: MapMan bin assignment (PLAZA 5.0)
Identifier: 11.4.2
Parent bin: Phytohormone action > cytokinin
Child terms with annotated genes: Phytohormone action > cytokinin > perception and signal transduction > receptor protein (AHK) (2); Phytohormone action > cytokinin > perception and signal transduction > signal transducer (AHP) (11); Phytohormone action > cytokinin > perception and signal transduction > signalling pathway activator (CKI1) (1); Phytohormone action > cytokinin > perception and signal transduction > B-type ARR response activator (11); Phytohormone action > cytokinin > perception and signal transduction > A-type ARR response negative regulator (8)

Phytohormone action > cytokinin > perception and signal transduction > receptor protein (AHK) (2):
- evm.TU.AsparagusV1_04.1475.V1.1
- evm.TU.AsparagusV1_08.1125.V1.1

Phytohormone action > cytokinin > perception and signal transduction > signal transducer (AHP) (11):
evm.TU.AsparagusV1_07.2755.V1.1 evm.TU.AsparagusV1_05.1047.V1.1 evm.TU.AsparagusV1_01.279.V1.1 evm.TU.AsparagusV1_06.1401.V1.1 evm.TU.AsparagusV1_05.1056.V1.1 evm.TU.AsparagusV1_04.631.V1.1 evm.TU.AsparagusV1_07.932.V1.1 evm.TU.AsparagusV1_02.2021.V1.1 evm.TU.AsparagusV1_10.1722.V1.1 evm.TU.AsparagusV1_05.2650.V1.1 evm.TU.AsparagusV1_04.783.V1.1

Phytohormone action > cytokinin > perception and signal transduction > signalling pathway activator (CKI1) (1):
- evm.TU.AsparagusV1_06.205.V1.1

Phytohormone action > cytokinin > perception and signal transduction > B-type ARR response activator (11):
evm.TU.AsparagusV1_03.2587.V1.1, evm.TU.AsparagusV1_04.581.V1.1, evm.TU.AsparagusV1_05.141.V1.1, evm.TU.AsparagusV1_05.2516.V1.1, evm.TU.AsparagusV1_05.3360.V1.1, evm.TU.AsparagusV1_06.1590.V1.1, evm.TU.AsparagusV1_06.425.V1.1, evm.TU.AsparagusV1_07.1360.V1.1, evm.TU.AsparagusV1_08.2870.V1.1, evm.TU.AsparagusV1_08.770.V1.1, evm.TU.AsparagusV1_10.1755.V1.1

Phytohormone action > cytokinin > perception and signal transduction > A-type ARR response negative regulator (8):
evm.TU.AsparagusV1_04.540.V1.1, evm.TU.AsparagusV1_09.357.V1.1, evm.TU.AsparagusV1_Unassigned.100.V1.1, evm.TU.AsparagusV1_05.553.V1.1, evm.TU.AsparagusV1_07.560.V1.1, evm.TU.AsparagusV1_02.1848.V1.1, evm.TU.AsparagusV1_07.1627.V1.1, evm.TU.AsparagusV1_10.1763.V1.1
